Organism: Lotus japonicus
Source: MapMan bin assignment (PLAZA 5.0)

Genes assigned to this bin (2):
- Lj4g0019708
- Lj4g0009019

MapMan bin: Cell cycle organisation > cytokinesis > phragmoplast microtubule organization > phragmoplast integrity regulator (Kinesin-12)
Identifier: 13.4.3.7
Parent bin: Cell cycle organisation > cytokinesis > phragmoplast microtubule organization
